# Predicted complex IRGQ-PLIN3-SCG3
Organism: Homo sapiens
Complex Portal accession: CPX-11362

Components:
PLIN3 (Perilipin-3, UniProt O60664)
SCG3 (Secretogranin-3, UniProt Q8WXD2)
IRGQ (Immunity-related GTPase family Q protein, UniProt Q8WZA9)

hu.MAP: huMAP3_14510.1
Evidence: machine learning method evidence used in automatic assertion (ECO:0008004)